Regulon: Lus10024313.g targets (part 3 of 4)
Species: Linum usitatissimum
Database: PlantRegMap
Method: promoter scan with the factor's binding motif, no further support

Genes with the motif in their promoter, continued:
Lus10022217.g, Lus10022227.g, Lus10022229.g, Lus10022230.g, Lus10022235.g, Lus10022238.g, Lus10022239.g, Lus10022256.g, Lus10022264.g, Lus10022266.g, Lus10022268.g, Lus10022269.g, Lus10022274.g, Lus10022281.g, Lus10022282.g, Lus10022286.g, Lus10022288.g, Lus10022289.g, Lus10022293.g, Lus10022299.g, Lus10022305.g, Lus10022307.g, Lus10022323.g, Lus10022324.g, Lus10022325.g,
Lus10022329.g, Lus10022330.g, Lus10022332.g, Lus10022334.g, Lus10022339.g, Lus10022340.g, Lus10022347.g, Lus10022352.g, Lus10022354.g, Lus10022355.g, Lus10022372.g, Lus10022373.g, Lus10022382.g, Lus10022383.g, Lus10022390.g, Lus10022392.g, Lus10022393.g, Lus10022397.g, Lus10022399.g, Lus10022405.g, Lus10022412.g, Lus10022413.g, Lus10022419.g, Lus10022436.g, Lus10022437.g,
Lus10022443.g, Lus10022444.g, Lus10022445.g, Lus10022450.g, Lus10022451.g, Lus10022453.g, Lus10022465.g, Lus10022470.g, Lus10022472.g, Lus10022474.g, Lus10022476.g, Lus10022485.g, Lus10022486.g, Lus10022490.g, Lus10022493.g, Lus10022500.g, Lus10022501.g, Lus10022516.g, Lus10022524.g, Lus10022525.g, Lus10022533.g, Lus10022538.g, Lus10022548.g, Lus10022549.g, Lus10022561.g,
Lus10022563.g, Lus10022567.g, Lus10022575.g, Lus10022576.g, Lus10022583.g, Lus10022591.g, Lus10022593.g, Lus10022599.g, Lus10022608.g, Lus10022612.g, Lus10022615.g, Lus10022616.g, Lus10022619.g, Lus10022625.g, Lus10022635.g, Lus10022639.g, Lus10022644.g, Lus10022647.g, Lus10022654.g, Lus10022658.g, Lus10022680.g, Lus10022683.g, Lus10022705.g, Lus10022710.g, Lus10022711.g,
Lus10022726.g, Lus10022731.g, Lus10022740.g, Lus10022741.g, Lus10022745.g, Lus10022753.g, Lus10022757.g, Lus10022763.g, Lus10022765.g, Lus10022773.g, Lus10022776.g, Lus10022780.g, Lus10022794.g, Lus10022799.g, Lus10022802.g, Lus10022807.g, Lus10022818.g, Lus10022839.g, Lus10022841.g, Lus10022843.g, Lus10022848.g, Lus10022851.g, Lus10022852.g, Lus10022854.g, Lus10022858.g,
Lus10022862.g, Lus10022868.g, Lus10022873.g, Lus10022877.g, Lus10022884.g, Lus10022889.g, Lus10022895.g, Lus10022927.g, Lus10022933.g, Lus10022946.g, Lus10022947.g, Lus10022948.g, Lus10022949.g, Lus10022951.g, Lus10022965.g, Lus10022968.g, Lus10022976.g, Lus10022979.g, Lus10022981.g, Lus10022983.g, Lus10022987.g, Lus10022995.g, Lus10022998.g, Lus10023001.g, Lus10023032.g,
Lus10023047.g, Lus10023049.g, Lus10023050.g, Lus10023051.g, Lus10023058.g, Lus10023059.g, Lus10023062.g, Lus10023064.g, Lus10023074.g, Lus10023079.g, Lus10023090.g, Lus10023101.g, Lus10023104.g, Lus10023111.g, Lus10023123.g, Lus10023127.g, Lus10023135.g, Lus10023136.g, Lus10023144.g, Lus10023162.g, Lus10023165.g, Lus10023167.g, Lus10023173.g, Lus10023182.g, Lus10023190.g,
Lus10023192.g, Lus10023221.g, Lus10023227.g, Lus10023229.g, Lus10023234.g, Lus10023235.g, Lus10023240.g, Lus10023241.g, Lus10023247.g, Lus10023255.g, Lus10023257.g, Lus10023296.g, Lus10023297.g, Lus10023298.g, Lus10023304.g, Lus10023314.g, Lus10023344.g, Lus10023357.g, Lus10023361.g, Lus10023378.g, Lus10023379.g, Lus10023380.g, Lus10023410.g, Lus10023417.g, Lus10023420.g,
Lus10023424.g, Lus10023449.g, Lus10023464.g, Lus10023471.g, Lus10023473.g, Lus10023474.g, Lus10023476.g, Lus10023480.g, Lus10023482.g, Lus10023486.g, Lus10023488.g, Lus10023491.g, Lus10023493.g, Lus10023496.g, Lus10023500.g, Lus10023503.g, Lus10023505.g, Lus10023507.g, Lus10023509.g, Lus10023517.g, Lus10023519.g, Lus10023520.g, Lus10023527.g, Lus10023549.g, Lus10023563.g,
Lus10023570.g, Lus10023573.g, Lus10023576.g, Lus10023606.g, Lus10023609.g, Lus10023610.g, Lus10023613.g, Lus10023629.g, Lus10023634.g, Lus10023635.g, Lus10023639.g, Lus10023642.g, Lus10023645.g, Lus10023656.g, Lus10023659.g, Lus10023660.g, Lus10023669.g, Lus10023670.g, Lus10023673.g, Lus10023677.g, Lus10023679.g, Lus10023683.g, Lus10023684.g, Lus10023686.g, Lus10023694.g,
Lus10023697.g, Lus10023705.g, Lus10023708.g, Lus10023715.g, Lus10023724.g, Lus10023725.g, Lus10023726.g, Lus10023734.g, Lus10023737.g, Lus10023739.g, Lus10023740.g, Lus10023741.g, Lus10023751.g, Lus10023752.g, Lus10023761.g, Lus10023765.g, Lus10023767.g, Lus10023768.g, Lus10023779.g, Lus10023787.g, Lus10023801.g, Lus10023804.g, Lus10023805.g, Lus10023822.g, Lus10023828.g,
Lus10023833.g, Lus10023844.g, Lus10023846.g, Lus10023852.g, Lus10023854.g, Lus10023855.g, Lus10023857.g, Lus10023862.g, Lus10023865.g, Lus10023866.g, Lus10023875.g, Lus10023879.g, Lus10023885.g, Lus10023900.g, Lus10023906.g, Lus10023908.g, Lus10023910.g, Lus10023912.g, Lus10023920.g, Lus10023924.g, Lus10023929.g, Lus10023946.g, Lus10023947.g, Lus10023948.g, Lus10023951.g,
Lus10023952.g, Lus10023954.g, Lus10023961.g, Lus10023962.g, Lus10023963.g, Lus10023973.g, Lus10023994.g, Lus10023995.g, Lus10023998.g, Lus10024002.g, Lus10024003.g, Lus10024006.g, Lus10024007.g, Lus10024009.g, Lus10024014.g, Lus10024016.g, Lus10024039.g, Lus10024043.g, Lus10024044.g, Lus10024046.g, Lus10024052.g, Lus10024061.g, Lus10024062.g, Lus10024067.g, Lus10024068.g,
Lus10024090.g, Lus10024093.g, Lus10024101.g, Lus10024104.g, Lus10024107.g, Lus10024124.g, Lus10024125.g, Lus10024130.g, Lus10024132.g, Lus10024135.g, Lus10024145.g, Lus10024146.g, Lus10024148.g, Lus10024151.g, Lus10024154.g, Lus10024156.g, Lus10024188.g, Lus10024189.g, Lus10024190.g, Lus10024191.g, Lus10024194.g, Lus10024209.g, Lus10024217.g, Lus10024218.g, Lus10024230.g,
Lus10024234.g, Lus10024237.g, Lus10024241.g, Lus10024248.g, Lus10024249.g, Lus10024263.g, Lus10024270.g, Lus10024275.g, Lus10024277.g, Lus10024289.g, Lus10024290.g, Lus10024291.g, Lus10024300.g, Lus10024303.g, Lus10024305.g, Lus10024308.g, Lus10024311.g, Lus10024320.g, Lus10024322.g, Lus10024340.g, Lus10024342.g, Lus10024353.g, Lus10024354.g, Lus10024358.g, Lus10024362.g,
Lus10024366.g, Lus10024375.g, Lus10024391.g, Lus10024410.g, Lus10024417.g, Lus10024418.g, Lus10024427.g, Lus10024429.g, Lus10024432.g, Lus10024439.g, Lus10024440.g, Lus10024448.g, Lus10024457.g, Lus10024466.g, Lus10024469.g, Lus10024482.g, Lus10024497.g, Lus10024499.g, Lus10024501.g, Lus10024517.g, Lus10024524.g, Lus10024527.g, Lus10024538.g, Lus10024540.g, Lus10024542.g,
Lus10024556.g, Lus10024558.g, Lus10024574.g, Lus10024587.g, Lus10024603.g, Lus10024604.g, Lus10024608.g, Lus10024612.g, Lus10024625.g, Lus10024639.g, Lus10024640.g, Lus10024642.g, Lus10024646.g, Lus10024654.g, Lus10024657.g, Lus10024658.g, Lus10024660.g, Lus10024663.g, Lus10024672.g, Lus10024676.g, Lus10024678.g, Lus10024679.g, Lus10024683.g, Lus10024691.g, Lus10024705.g,
Lus10024710.g, Lus10024715.g, Lus10024731.g, Lus10024741.g, Lus10024754.g, Lus10024763.g, Lus10024768.g, Lus10024770.g, Lus10024775.g, Lus10024790.g, Lus10024793.g, Lus10024794.g, Lus10024795.g, Lus10024800.g, Lus10024803.g, Lus10024805.g, Lus10024808.g, Lus10024813.g, Lus10024820.g, Lus10024832.g, Lus10024833.g, Lus10024850.g, Lus10024854.g, Lus10024859.g, Lus10024861.g,
Lus10024862.g, Lus10024867.g, Lus10024875.g, Lus10024885.g, Lus10024887.g, Lus10024891.g, Lus10024901.g, Lus10024902.g, Lus10024930.g, Lus10024937.g, Lus10024939.g, Lus10024940.g, Lus10024943.g, Lus10024944.g, Lus10024949.g, Lus10024953.g, Lus10024956.g, Lus10024958.g, Lus10024961.g, Lus10024965.g, Lus10024969.g, Lus10024975.g, Lus10024982.g, Lus10024985.g, Lus10024987.g,
Lus10025000.g, Lus10025008.g, Lus10025010.g, Lus10025027.g, Lus10025040.g, Lus10025046.g, Lus10025057.g, Lus10025079.g, Lus10025080.g, Lus10025096.g, Lus10025099.g, Lus10025124.g, Lus10025130.g, Lus10025133.g, Lus10025137.g, Lus10025139.g, Lus10025142.g, Lus10025147.g, Lus10025153.g, Lus10025162.g, Lus10025165.g, Lus10025180.g, Lus10025181.g, Lus10025184.g, Lus10025189.g,
Lus10025191.g, Lus10025194.g, Lus10025201.g, Lus10025210.g, Lus10025212.g, Lus10025217.g, Lus10025223.g, Lus10025226.g, Lus10025229.g, Lus10025239.g, Lus10025248.g, Lus10025251.g, Lus10025279.g, Lus10025296.g, Lus10025300.g, Lus10025303.g, Lus10025306.g, Lus10025309.g, Lus10025314.g, Lus10025316.g, Lus10025331.g, Lus10025332.g, Lus10025333.g, Lus10025340.g, Lus10025343.g,
Lus10025362.g, Lus10025377.g, Lus10025387.g, Lus10025390.g, Lus10025395.g, Lus10025396.g, Lus10025402.g, Lus10025403.g, Lus10025404.g, Lus10025405.g, Lus10025406.g, Lus10025407.g, Lus10025415.g, Lus10025432.g, Lus10025440.g, Lus10025444.g, Lus10025452.g, Lus10025464.g, Lus10025469.g, Lus10025479.g, Lus10025484.g, Lus10025494.g, Lus10025495.g, Lus10025498.g, Lus10025499.g,
Lus10025504.g, Lus10025507.g, Lus10025526.g, Lus10025530.g, Lus10025558.g, Lus10025566.g, Lus10025570.g, Lus10025575.g, Lus10025579.g, Lus10025600.g, Lus10025614.g, Lus10025617.g, Lus10025626.g, Lus10025627.g, Lus10025630.g, Lus10025631.g, Lus10025643.g, Lus10025645.g, Lus10025650.g, Lus10025655.g, Lus10025657.g, Lus10025668.g, Lus10025674.g, Lus10025676.g, Lus10025679.g,
Lus10025694.g, Lus10025699.g, Lus10025700.g, Lus10025713.g, Lus10025716.g, Lus10025717.g, Lus10025727.g, Lus10025732.g, Lus10025733.g, Lus10025736.g, Lus10025740.g, Lus10025746.g, Lus10025747.g, Lus10025752.g, Lus10025753.g, Lus10025755.g, Lus10025759.g, Lus10025762.g, Lus10025767.g, Lus10025768.g, Lus10025776.g, Lus10025780.g, Lus10025783.g, Lus10025793.g, Lus10025800.g,
Lus10025802.g, Lus10025811.g, Lus10025812.g, Lus10025813.g, Lus10025822.g, Lus10025825.g, Lus10025827.g, Lus10025828.g, Lus10025831.g, Lus10025834.g, Lus10025839.g, Lus10025841.g, Lus10025846.g, Lus10025853.g, Lus10025880.g, Lus10025883.g, Lus10025884.g, Lus10025885.g, Lus10025896.g, Lus10025906.g, Lus10025920.g, Lus10025933.g, Lus10025934.g, Lus10025935.g, Lus10025939.g,
Lus10025947.g, Lus10025951.g, Lus10025953.g, Lus10025954.g, Lus10025956.g, Lus10025959.g, Lus10025961.g, Lus10025969.g, Lus10025971.g, Lus10025979.g, Lus10025980.g, Lus10025989.g, Lus10026004.g, Lus10026005.g, Lus10026008.g, Lus10026018.g, Lus10026022.g, Lus10026024.g, Lus10026038.g, Lus10026043.g, Lus10026047.g, Lus10026054.g, Lus10026058.g, Lus10026060.g, Lus10026065.g,
Lus10026070.g, Lus10026077.g, Lus10026078.g, Lus10026091.g, Lus10026110.g, Lus10026112.g, Lus10026113.g, Lus10026114.g, Lus10026116.g, Lus10026157.g, Lus10026164.g, Lus10026175.g, Lus10026205.g, Lus10026208.g, Lus10026215.g, Lus10026230.g, Lus10026238.g, Lus10026244.g, Lus10026254.g, Lus10026263.g, Lus10026270.g, Lus10026282.g, Lus10026284.g, Lus10026288.g, Lus10026305.g,
Lus10026310.g, Lus10026312.g, Lus10026315.g, Lus10026318.g, Lus10026321.g, Lus10026322.g, Lus10026325.g, Lus10026333.g, Lus10026337.g, Lus10026345.g, Lus10026346.g, Lus10026348.g, Lus10026356.g, Lus10026365.g, Lus10026369.g, Lus10026370.g, Lus10026371.g, Lus10026379.g, Lus10026395.g, Lus10026396.g, Lus10026409.g, Lus10026427.g, Lus10026428.g, Lus10026443.g, Lus10026447.g,
Lus10026448.g, Lus10026453.g, Lus10026463.g, Lus10026472.g, Lus10026482.g, Lus10026490.g, Lus10026493.g, Lus10026497.g, Lus10026513.g, Lus10026519.g, Lus10026530.g, Lus10026539.g, Lus10026546.g, Lus10026548.g, Lus10026553.g, Lus10026561.g, Lus10026562.g, Lus10026567.g, Lus10026591.g, Lus10026604.g, Lus10026609.g, Lus10026614.g, Lus10026624.g, Lus10026632.g, Lus10026633.g,
Lus10026667.g, Lus10026678.g, Lus10026679.g, Lus10026705.g, Lus10026706.g, Lus10026708.g, Lus10026717.g, Lus10026718.g, Lus10026719.g, Lus10026724.g, Lus10026726.g, Lus10026730.g, Lus10026738.g, Lus10026740.g, Lus10026744.g, Lus10026753.g, Lus10026759.g, Lus10026782.g, Lus10026796.g, Lus10026809.g, Lus10026838.g, Lus10026842.g, Lus10026843.g, Lus10026845.g, Lus10026847.g,
Lus10026848.g, Lus10026856.g, Lus10026860.g, Lus10026865.g, Lus10026879.g, Lus10026893.g, Lus10026894.g, Lus10026896.g, Lus10026897.g, Lus10026922.g, Lus10026923.g, Lus10026924.g, Lus10026946.g, Lus10026948.g, Lus10026952.g, Lus10026982.g, Lus10026985.g, Lus10026988.g, Lus10026995.g, Lus10026997.g, Lus10026998.g, Lus10027005.g, Lus10027014.g, Lus10027027.g, Lus10027032.g,
Lus10027035.g, Lus10027067.g, Lus10027071.g, Lus10027075.g, Lus10027083.g, Lus10027085.g, Lus10027093.g, Lus10027098.g, Lus10027102.g, Lus10027110.g, Lus10027111.g, Lus10027112.g, Lus10027114.g, Lus10027116.g, Lus10027120.g, Lus10027123.g, Lus10027125.g, Lus10027130.g, Lus10027131.g, Lus10027142.g, Lus10027158.g, Lus10027166.g, Lus10027175.g, Lus10027178.g, Lus10027201.g,
Lus10027224.g, Lus10027228.g, Lus10027241.g, Lus10027249.g, Lus10027251.g, Lus10027266.g, Lus10027267.g, Lus10027270.g, Lus10027279.g, Lus10027283.g, Lus10027291.g, Lus10027292.g, Lus10027295.g, Lus10027300.g, Lus10027302.g, Lus10027306.g, Lus10027308.g, Lus10027313.g, Lus10027327.g, Lus10027331.g, Lus10027338.g, Lus10027340.g, Lus10027360.g, Lus10027361.g, Lus10027363.g,
Lus10027368.g, Lus10027378.g, Lus10027388.g, Lus10027399.g, Lus10027404.g, Lus10027407.g, Lus10027412.g, Lus10027420.g, Lus10027435.g, Lus10027446.g, Lus10027458.g, Lus10027459.g, Lus10027462.g, Lus10027463.g, Lus10027467.g, Lus10027470.g, Lus10027472.g, Lus10027517.g, Lus10027519.g, Lus10027524.g, Lus10027537.g, Lus10027538.g, Lus10027539.g, Lus10027573.g, Lus10027596.g,
Lus10027598.g, Lus10027600.g, Lus10027621.g, Lus10027623.g, Lus10027628.g, Lus10027633.g, Lus10027637.g, Lus10027638.g, Lus10027639.g, Lus10027641.g, Lus10027657.g, Lus10027663.g, Lus10027670.g, Lus10027671.g, Lus10027673.g, Lus10027677.g, Lus10027686.g, Lus10027692.g, Lus10027695.g, Lus10027700.g, Lus10027703.g, Lus10027707.g, Lus10027717.g, Lus10027718.g, Lus10027737.g,
Lus10027747.g, Lus10027753.g, Lus10027758.g, Lus10027762.g, Lus10027781.g, Lus10027805.g, Lus10027808.g, Lus10027815.g, Lus10027827.g, Lus10027832.g, Lus10027851.g, Lus10027865.g, Lus10027886.g, Lus10027894.g, Lus10027899.g, Lus10027900.g, Lus10027909.g, Lus10027912.g, Lus10027935.g, Lus10027938.g, Lus10027967.g, Lus10027980.g, Lus10027987.g, Lus10027990.g, Lus10027994.g,
Lus10027996.g, Lus10027997.g, Lus10027998.g, Lus10028002.g, Lus10028030.g, Lus10028031.g, Lus10028038.g, Lus10028058.g, Lus10028061.g, Lus10028062.g, Lus10028067.g, Lus10028097.g, Lus10028101.g, Lus10028118.g, Lus10028122.g, Lus10028129.g, Lus10028139.g, Lus10028146.g, Lus10028151.g, Lus10028154.g, Lus10028157.g, Lus10028166.g, Lus10028178.g, Lus10028179.g, Lus10028181.g,
Lus10028186.g, Lus10028189.g, Lus10028190.g, Lus10028196.g, Lus10028209.g, Lus10028214.g, Lus10028222.g, Lus10028223.g, Lus10028227.g, Lus10028232.g, Lus10028240.g, Lus10028241.g, Lus10028243.g, Lus10028244.g, Lus10028249.g, Lus10028250.g, Lus10028251.g, Lus10028255.g, Lus10028257.g, Lus10028267.g, Lus10028278.g, Lus10028282.g, Lus10028283.g, Lus10028284.g, Lus10028292.g,
Lus10028298.g, Lus10028304.g, Lus10028317.g, Lus10028319.g, Lus10028322.g, Lus10028333.g, Lus10028342.g, Lus10028343.g, Lus10028344.g, Lus10028345.g, Lus10028348.g, Lus10028354.g, Lus10028359.g, Lus10028360.g, Lus10028364.g, Lus10028383.g, Lus10028390.g, Lus10028391.g, Lus10028392.g, Lus10028393.g, Lus10028400.g, Lus10028404.g, Lus10028406.g, Lus10028417.g, Lus10028418.g,
Lus10028419.g, Lus10028421.g, Lus10028422.g, Lus10028428.g, Lus10028429.g, Lus10028430.g, Lus10028431.g, Lus10028433.g, Lus10028449.g, Lus10028451.g, Lus10028453.g, Lus10028458.g, Lus10028467.g, Lus10028496.g, Lus10028506.g, Lus10028507.g, Lus10028511.g, Lus10028529.g, Lus10028543.g, Lus10028547.g, Lus10028566.g, Lus10028568.g, Lus10028578.g, Lus10028591.g, Lus10028600.g,
Lus10028612.g, Lus10028618.g, Lus10028627.g, Lus10028631.g, Lus10028632.g, Lus10028645.g, Lus10028657.g, Lus10028659.g, Lus10028672.g, Lus10028708.g, Lus10028709.g, Lus10028716.g, Lus10028736.g, Lus10028737.g, Lus10028739.g, Lus10028742.g, Lus10028752.g, Lus10028754.g, Lus10028762.g, Lus10028770.g, Lus10028776.g, Lus10028777.g, Lus10028783.g, Lus10028786.g, Lus10028790.g,
Lus10028796.g, Lus10028805.g, Lus10028812.g, Lus10028834.g, Lus10028838.g, Lus10028841.g, Lus10028848.g, Lus10028855.g, Lus10028856.g, Lus10028866.g, Lus10028873.g, Lus10028890.g, Lus10028892.g, Lus10028893.g, Lus10028900.g, Lus10028902.g, Lus10028903.g, Lus10028911.g, Lus10028916.g, Lus10028918.g, Lus10028921.g, Lus10028927.g, Lus10028929.g, Lus10028934.g, Lus10028937.g,
Lus10028963.g, Lus10028972.g, Lus10028974.g, Lus10028975.g, Lus10028991.g, Lus10028992.g, Lus10028993.g, Lus10028994.g, Lus10028998.g, Lus10029000.g, Lus10029018.g, Lus10029030.g, Lus10029040.g, Lus10029042.g, Lus10029062.g, Lus10029063.g, Lus10029067.g, Lus10029071.g, Lus10029111.g, Lus10029132.g, Lus10029140.g, Lus10029146.g, Lus10029147.g, Lus10029153.g, Lus10029158.g,
Lus10029160.g, Lus10029166.g, Lus10029191.g, Lus10029193.g, Lus10029196.g, Lus10029202.g, Lus10029203.g, Lus10029211.g, Lus10029215.g, Lus10029223.g, Lus10029227.g, Lus10029229.g, Lus10029235.g, Lus10029238.g, Lus10029249.g, Lus10029252.g, Lus10029264.g, Lus10029266.g, Lus10029270.g, Lus10029275.g, Lus10029286.g, Lus10029288.g, Lus10029289.g, Lus10029296.g, Lus10029307.g,
Lus10029314.g, Lus10029321.g, Lus10029324.g, Lus10029327.g, Lus10029330.g, Lus10029339.g, Lus10029406.g, Lus10029407.g, Lus10029410.g, Lus10029416.g, Lus10029418.g, Lus10029419.g, Lus10029425.g, Lus10029431.g, Lus10029438.g, Lus10029446.g, Lus10029447.g, Lus10029458.g, Lus10029465.g, Lus10029476.g, Lus10029481.g, Lus10029489.g, Lus10029495.g, Lus10029496.g, Lus10029500.g,
Lus10029501.g, Lus10029514.g, Lus10029521.g, Lus10029523.g, Lus10029525.g, Lus10029538.g, Lus10029540.g, Lus10029541.g, Lus10029543.g, Lus10029556.g, Lus10029559.g, Lus10029561.g, Lus10029562.g, Lus10029566.g, Lus10029593.g, Lus10029598.g, Lus10029601.g, Lus10029612.g, Lus10029622.g, Lus10029623.g, Lus10029624.g, Lus10029630.g, Lus10029634.g, Lus10029639.g, Lus10029661.g,
Lus10029663.g, Lus10029664.g, Lus10029666.g, Lus10029676.g, Lus10029681.g, Lus10029683.g, Lus10029691.g, Lus10029694.g, Lus10029695.g, Lus10029697.g, Lus10029703.g, Lus10029707.g, Lus10029710.g, Lus10029713.g, Lus10029724.g, Lus10029729.g, Lus10029730.g, Lus10029743.g, Lus10029744.g, Lus10029748.g, Lus10029752.g, Lus10029755.g, Lus10029766.g, Lus10029771.g, Lus10029772.g,
Lus10029773.g, Lus10029784.g, Lus10029799.g, Lus10029809.g, Lus10029810.g, Lus10029811.g, Lus10029826.g, Lus10029827.g, Lus10029835.g, Lus10029840.g, Lus10029846.g, Lus10029857.g, Lus10029862.g, Lus10029863.g, Lus10029865.g, Lus10029872.g, Lus10029873.g, Lus10029882.g, Lus10029889.g, Lus10029890.g, Lus10029904.g, Lus10029906.g, Lus10029912.g, Lus10029917.g, Lus10029919.g,
Lus10029922.g, Lus10029932.g, Lus10029933.g, Lus10029936.g, Lus10029947.g, Lus10029954.g, Lus10029975.g, Lus10029976.g, Lus10029979.g, Lus10029988.g, Lus10029990.g, Lus10029995.g, Lus10030003.g, Lus10030005.g, Lus10030008.g, Lus10030009.g, Lus10030013.g, Lus10030014.g, Lus10030019.g, Lus10030023.g, Lus10030024.g, Lus10030032.g, Lus10030040.g, Lus10030042.g, Lus10030054.g,
Lus10030065.g, Lus10030070.g, Lus10030071.g, Lus10030084.g, Lus10030086.g, Lus10030098.g, Lus10030102.g, Lus10030108.g, Lus10030111.g, Lus10030115.g, Lus10030117.g, Lus10030131.g, Lus10030134.g, Lus10030136.g, Lus10030141.g, Lus10030148.g, Lus10030158.g, Lus10030159.g, Lus10030176.g, Lus10030178.g, Lus10030181.g, Lus10030182.g, Lus10030184.g, Lus10030186.g, Lus10030187.g,
Lus10030204.g, Lus10030206.g, Lus10030209.g, Lus10030213.g, Lus10030219.g, Lus10030220.g, Lus10030230.g, Lus10030232.g, Lus10030241.g, Lus10030243.g, Lus10030262.g, Lus10030268.g, Lus10030269.g, Lus10030274.g, Lus10030281.g, Lus10030283.g, Lus10030285.g, Lus10030298.g, Lus10030301.g, Lus10030305.g, Lus10030322.g, Lus10030323.g, Lus10030327.g, Lus10030334.g, Lus10030336.g,
Lus10030340.g, Lus10030352.g, Lus10030355.g, Lus10030370.g, Lus10030377.g, Lus10030381.g, Lus10030385.g, Lus10030389.g, Lus10030390.g, Lus10030393.g, Lus10030404.g, Lus10030406.g, Lus10030408.g, Lus10030411.g, Lus10030426.g, Lus10030437.g, Lus10030455.g, Lus10030485.g, Lus10030494.g, Lus10030496.g, Lus10030500.g, Lus10030504.g, Lus10030511.g, Lus10030516.g, Lus10030526.g,
Lus10030530.g, Lus10030542.g, Lus10030552.g, Lus10030553.g, Lus10030554.g, Lus10030566.g, Lus10030584.g, Lus10030591.g, Lus10030594.g, Lus10030609.g, Lus10030625.g, Lus10030631.g, Lus10030643.g, Lus10030644.g, Lus10030649.g, Lus10030652.g, Lus10030656.g, Lus10030657.g, Lus10030658.g, Lus10030664.g, Lus10030665.g, Lus10030666.g, Lus10030667.g, Lus10030668.g, Lus10030674.g,
Lus10030675.g, Lus10030677.g, Lus10030688.g, Lus10030690.g, Lus10030695.g, Lus10030698.g, Lus10030717.g, Lus10030718.g, Lus10030720.g, Lus10030739.g, Lus10030741.g, Lus10030744.g, Lus10030746.g, Lus10030754.g, Lus10030758.g, Lus10030760.g, Lus10030765.g, Lus10030766.g, Lus10030767.g, Lus10030770.g, Lus10030772.g, Lus10030776.g, Lus10030787.g, Lus10030793.g, Lus10030796.g,
Lus10030799.g, Lus10030803.g, Lus10030807.g, Lus10030809.g, Lus10030811.g, Lus10030813.g, Lus10030822.g, Lus10030829.g, Lus10030831.g, Lus10030832.g, Lus10030833.g, Lus10030836.g, Lus10030837.g, Lus10030850.g, Lus10030858.g, Lus10030864.g, Lus10030880.g, Lus10030893.g, Lus10030898.g, Lus10030900.g, Lus10030905.g, Lus10030907.g, Lus10030914.g, Lus10030923.g, Lus10030950.g,
Lus10030951.g, Lus10030953.g, Lus10030956.g, Lus10030962.g, Lus10030966.g, Lus10030968.g, Lus10030969.g, Lus10030971.g, Lus10030979.g, Lus10030986.g, Lus10030994.g, Lus10030996.g, Lus10030999.g, Lus10031012.g, Lus10031017.g, Lus10031022.g, Lus10031023.g, Lus10031024.g, Lus10031025.g, Lus10031039.g, Lus10031042.g, Lus10031053.g, Lus10031055.g, Lus10031056.g, Lus10031057.g,
Lus10031106.g, Lus10031108.g, Lus10031121.g, Lus10031126.g, Lus10031129.g, Lus10031165.g, Lus10031180.g, Lus10031183.g, Lus10031189.g, Lus10031191.g, Lus10031198.g, Lus10031218.g, Lus10031260.g, Lus10031267.g, Lus10031268.g, Lus10031275.g, Lus10031278.g, Lus10031279.g, Lus10031287.g, Lus10031313.g, Lus10031314.g, Lus10031322.g, Lus10031333.g, Lus10031340.g, Lus10031354.g,
Lus10031358.g, Lus10031372.g, Lus10031383.g, Lus10031405.g, Lus10031409.g, Lus10031411.g, Lus10031418.g, Lus10031425.g, Lus10031464.g, Lus10031467.g, Lus10031473.g, Lus10031475.g, Lus10031484.g, Lus10031494.g, Lus10031495.g, Lus10031500.g, Lus10031505.g, Lus10031510.g, Lus10031526.g, Lus10031535.g, Lus10031554.g, Lus10031559.g, Lus10031567.g, Lus10031575.g, Lus10031578.g,
Lus10031583.g, Lus10031593.g, Lus10031604.g, Lus10031605.g, Lus10031613.g, Lus10031631.g, Lus10031645.g, Lus10031657.g, Lus10031660.g, Lus10031671.g, Lus10031678.g, Lus10031683.g, Lus10031684.g, Lus10031687.g, Lus10031689.g, Lus10031704.g, Lus10031707.g, Lus10031729.g, Lus10031734.g, Lus10031739.g, Lus10031742.g, Lus10031745.g, Lus10031746.g, Lus10031747.g, Lus10031767.g,
Lus10031769.g, Lus10031775.g, Lus10031795.g, Lus10031801.g, Lus10031820.g, Lus10031826.g, Lus10031835.g, Lus10031836.g, Lus10031840.g, Lus10031842.g, Lus10031846.g, Lus10031848.g, Lus10031860.g, Lus10031867.g, Lus10031881.g, Lus10031887.g, Lus10031893.g, Lus10031896.g, Lus10031900.g, Lus10031901.g, Lus10031903.g, Lus10031919.g, Lus10031928.g, Lus10031938.g, Lus10031939.g,
Lus10031944.g, Lus10031953.g, Lus10031956.g, Lus10031960.g, Lus10031965.g, Lus10031970.g, Lus10031982.g, Lus10031983.g, Lus10032003.g, Lus10032006.g, Lus10032007.g, Lus10032021.g, Lus10032022.g, Lus10032025.g, Lus10032028.g, Lus10032030.g, Lus10032049.g, Lus10032062.g, Lus10032063.g, Lus10032066.g, Lus10032074.g, Lus10032077.g, Lus10032079.g, Lus10032082.g, Lus10032088.g,
Lus10032089.g, Lus10032111.g, Lus10032112.g, Lus10032115.g, Lus10032124.g, Lus10032131.g, Lus10032134.g, Lus10032136.g, Lus10032138.g, Lus10032149.g, Lus10032158.g, Lus10032160.g, Lus10032164.g, Lus10032165.g, Lus10032177.g, Lus10032181.g, Lus10032194.g, Lus10032196.g, Lus10032205.g, Lus10032206.g, Lus10032226.g, Lus10032240.g, Lus10032241.g, Lus10032246.g, Lus10032249.g,
Lus10032250.g, Lus10032251.g, Lus10032274.g, Lus10032275.g, Lus10032276.g, Lus10032283.g, Lus10032286.g, Lus10032293.g, Lus10032299.g, Lus10032300.g, Lus10032303.g, Lus10032304.g, Lus10032323.g, Lus10032327.g, Lus10032328.g, Lus10032339.g, Lus10032340.g, Lus10032351.g, Lus10032353.g, Lus10032354.g, Lus10032355.g, Lus10032356.g, Lus10032358.g, Lus10032374.g, Lus10032375.g,
Lus10032377.g, Lus10032380.g, Lus10032398.g, Lus10032409.g, Lus10032418.g, Lus10032422.g, Lus10032426.g, Lus10032428.g, Lus10032439.g, Lus10032453.g, Lus10032482.g, Lus10032486.g, Lus10032488.g, Lus10032500.g, Lus10032505.g, Lus10032517.g, Lus10032525.g, Lus10032527.g, Lus10032528.g, Lus10032530.g, Lus10032533.g, Lus10032542.g, Lus10032553.g, Lus10032557.g, Lus10032564.g,
Lus10032566.g, Lus10032567.g, Lus10032589.g, Lus10032592.g, Lus10032593.g, Lus10032597.g, Lus10032600.g, Lus10032601.g, Lus10032602.g, Lus10032611.g, Lus10032612.g, Lus10032613.g, Lus10032623.g, Lus10032630.g, Lus10032633.g, Lus10032647.g, Lus10032648.g, Lus10032657.g, Lus10032662.g, Lus10032667.g, Lus10032670.g, Lus10032672.g, Lus10032684.g, Lus10032690.g, Lus10032692.g,
Lus10032698.g, Lus10032703.g, Lus10032713.g, Lus10032716.g, Lus10032725.g, Lus10032745.g, Lus10032746.g, Lus10032751.g, Lus10032755.g, Lus10032758.g, Lus10032762.g, Lus10032763.g, Lus10032766.g, Lus10032768.g, Lus10032769.g, Lus10032780.g, Lus10032784.g, Lus10032807.g, Lus10032808.g, Lus10032815.g, Lus10032820.g, Lus10032828.g, Lus10032830.g, Lus10032839.g, Lus10032840.g,
Lus10032847.g, Lus10032857.g, Lus10032866.g, Lus10032870.g, Lus10032893.g, Lus10032897.g, Lus10032919.g, Lus10032923.g, Lus10032925.g, Lus10032931.g, Lus10032932.g, Lus10032940.g, Lus10032941.g, Lus10032942.g, Lus10032948.g, Lus10032959.g, Lus10032965.g, Lus10032984.g, Lus10032990.g, Lus10032996.g, Lus10033003.g, Lus10033015.g, Lus10033023.g, Lus10033028.g, Lus10033040.g,
Lus10033052.g, Lus10033060.g, Lus10033066.g, Lus10033068.g, Lus10033072.g, Lus10033080.g, Lus10033087.g, Lus10033095.g, Lus10033099.g, Lus10033103.g, Lus10033104.g, Lus10033118.g, Lus10033119.g, Lus10033120.g, Lus10033122.g, Lus10033128.g, Lus10033129.g, Lus10033131.g, Lus10033134.g, Lus10033144.g, Lus10033148.g, Lus10033151.g, Lus10033158.g, Lus10033159.g, Lus10033179.g,
Lus10033181.g, Lus10033182.g, Lus10033185.g, Lus10033200.g, Lus10033202.g, Lus10033205.g, Lus10033209.g, Lus10033212.g, Lus10033215.g, Lus10033218.g, Lus10033219.g, Lus10033221.g, Lus10033222.g, Lus10033230.g, Lus10033238.g, Lus10033242.g, Lus10033246.g, Lus10033247.g, Lus10033252.g, Lus10033254.g, Lus10033255.g, Lus10033260.g, Lus10033263.g, Lus10033269.g, Lus10033272.g
